Ubiquinone and other terpenoid-quinone biosynthesis in Corynebacterium amycolatum SK46
Subsystem of AGORA2 Corynebacterium amycolatum SK46, a genome-scale metabolic model of Corynebacterium amycolatum SK46, version 2.01. It holds 9 reactions and 9 genes.

- chorismate ⇌ Isochorismate in the cytosol. isochorismate synthase (EC 5.4.99.6), encoded by 553204.6.184.peg.
- 2-Oxoglutarate + H+ + Isochorismate → 2-Succinyl-5-enolpyruvyl-6-hydroxy-3-cyclohexene-1-carboxylate + CO2 in the cytosol. 2-succinyl-5-enolpyruvyl-6-hydroxy-3-cyclohexene-1-carboxylic-acid synthase (EC 2.2.1.9), encoded by 553204.6.613.peg.
- 2-Succinyl-5-enolpyruvyl-6-hydroxy-3-cyclohexene-1-carboxylate → 2-Succinyl-6-hydroxy-2,4-cyclohexadiene-1-carboxylate + Pyruvate in the cytosol. 2-succinyl-6-hydroxy-2,4-cyclohexadiene-1-carboxylate synthase (EC 4.2.99.20), encoded by 553204.6.1004.peg.
- 2-Succinyl-6-hydroxy-2,4-cyclohexadiene-1-carboxylate → H2O + o-Succinylbenzoate in the cytosol. O-succinylbenzoate-CoA synthase (EC 4.2.1.-), encoded by 553204.6.614.peg.
- ATP + CoA + o-Succinylbenzoate → AMP + Diphosphate + O-Succinylbenzoyl-CoA in the cytosol. o-succinylbenzoate-CoA ligase (EC 6.2.1.26), encoded by 553204.6.626.peg.
- H+ + O-Succinylbenzoyl-CoA → 1,4-Dihydroxy-2-naphthoyl-CoA + H2O in the cytosol. 1,4-dihydroxy-2-naphthoyl-CoA synthase, encoded by 553204.6.peg.615.
- O-Succinylbenzoyl-CoA → CoA + 1,4-Dihydroxy-2-naphthoate in the cytosol. naphthoate synthase (EC 4.1.3.36), encoded by 553204.6.615.peg.
- 1,4-Dihydroxy-2-naphthoate + all-trans-Octaprenyl diphosphate → 2-Demethylmenaquinone 8 + CO2 + H+ + Diphosphate in the cytosol. 1,4-dihydroxy-2-naphthoate octaprenyltransferase, encoded by 553204.6.627.peg.
- 2-Demethylmenaquinone 8 + S-Adenosyl-L-methionine ⇌ S-Adenosyl-L-homocysteine + H+ + Menaquinone 8 in the cytosol. S-adenosylmethione:2-demthylmenaquinone methyltransferase (menaquinone 8), encoded by 553204.6.610.peg.

Genes: 553204.6.610.peg, 553204.6.627.peg, 553204.6.peg.615, 553204.6.184.peg, 553204.6.615.peg, 553204.6.613.peg, 553204.6.1004.peg, 553204.6.626.peg, 553204.6.614.peg